Organism: Eucalyptus grandis
Source: MapMan bin assignment (PLAZA 5.0)

Genes assigned to this bin (1):
- LOC104419398 (probable ubiquitin conjugation factor E4)

MapMan bin: Protein homeostasis > ubiquitin-proteasome system > membrane-associated protein degradation > ER-associated protein degradation (ERAD) > substrate processing > E4 multiubiquitination enzyme (UFD2)
Identifier: 19.2.4.2.3.1
Parent bin: Protein homeostasis > ubiquitin-proteasome system > membrane-associated protein degradation > ER-associated protein degradation (ERAD) > substrate processing
